# Sesquiterpenoid and triterpenoid biosynthesis - Candidatus Nitrospira allomarina
KEGG pathway nall00909
Organism: Candidatus Nitrospira allomarina (Prokaryotes > Bacteria > Nitrospirota > Nitrospira)
Derived from the reference map by orthology, which does not show that the pathway is active here.
Class: Metabolism > Metabolism of terpenoids and polyketides

Sesquiterpenoids (C15 terpenoids) are a group of terpenoids consisting of three isoprene units. They are derive from farnesyl diphosphate (FPP) and can be cyclized to produce various skeletal structures. Sesquiterpenoid biosynthesis begins with the loss of diphosphate from FPP under the action of sesquiterpene synthesis enzymes, generating an allylic cation that is highly susceptible to intramolecular attacks. Cyclization of the farnesyl cation may take place onto either of the remaining double bonds with the result that 6-, 10-, or 11-membered rings may be formed. Many sesquiterpenoids have been isolated from plants, fungi, marine organisms, and Streptomyces species. This map shows a few examples of acyclic and cyclic sesquiterpenoids.

## Reactions
- trans,trans-Farnesyl diphosphate => Presqualene diphosphate. 2 trans,trans-Farnesyl diphosphate <=> Diphosphate + Presqualene diphosphate (R00702, EC 2.5.1.21). Catalysed by farnesyl-diphosphate farnesyltransferase: PP769_15530.
- Presqualene diphosphate => Squalene. Presqualene diphosphate + NADPH + H+ <=> Diphosphate + Squalene + NADP+ (R02872, EC 2.5.1.21). Catalysed by farnesyl-diphosphate farnesyltransferase: PP769_15530.
- Squalene <=> Diploptene (R07322, EC 5.4.99.17). Catalysed by squalene-hopene/tetraprenyl-beta-curcumene cyclase: shc (PP769_06180), shc (PP769_12205).
- Squalene => Diplopterol. Squalene + H2O <=> Diplopterol (R07323, EC 4.2.1.129). Catalysed by squalene-hopene/tetraprenyl-beta-curcumene cyclase: shc.
